Organism: Lotus japonicus
Source: MapMan bin assignment (PLAZA 5.0)

Genes assigned to this bin (10):
Lj1g0013313, Lj1g0022402, Lj4g0024932, Lj6g0001229, Lj1g0019470, Lj4g0003064, Lj6g0009356, Lj4g0010377, Lj2g0017468, Lj4g0015244

MapMan bin: External stimuli response > pathogen > defense mechanisms > systemic acquired resistance (SAR) > regulatory protein (CBP60/SARD)
Identifier: 26.9.3.1.4
Parent bin: External stimuli response > pathogen > defense mechanisms > systemic acquired resistance (SAR)
